A KEGG organism pathway
Organism: Pleurodeles waltl (Iberian ribbed newt) (Eukaryotes > Animals > Amphibians > Caudata)
The steps and any description are KEGG's general ones. This genome's genes are matched to them by orthology.

Interactions and regulation (reference wiring, genes placed by orthology)
* Key: -> activation, -| inhibition, => induced expression, =| repressed expression, --- binding, -+- dissociation, ..> indirect effect, -/- lost interaction, ... state change.
* FJX1 -| DCHS1/138255249 [DCHS1_2]
* DCHS1/138255249 [DCHS1_2] --- FAT4
* CSNK1E -> FAT4 (phosphorylation)
* LIX1L -> FAT4
* LLGL2/LLGL1 -| PRKCI
* PRKCI -> RASSF2/RASSF4 (indirect effect)
* ACTG1 group (ACTG1, 138261231 [ACTB_G1], 138261232 [ACTB_G1], 138261234 [ACTB_G1], 138261235 [ACTB_G1], 138261236 [ACTB_G1], 138261237 [ACTB_G1], 138261238 [ACTB_G1]) -| LATS2/LATS1 (indirect effect)
* LATS2/LATS1 -| YAP1 (phosphorylation)
* RERE --- FAT4
* FJX1 -> FAT4
* MAPK10/MAPK8 -| LATS2/LATS1 (indirect effect)
* NF2 --- WWC1
* NF2 -> SAV1
* WWC1 -> SAV1
* the complex of YAP1 + TEAD2 group (TEAD2, TEAD1, TEAD4, TEAD3) => CCNE1/CCNE2; MYC; WWC1; FJX1; CRB1/CRB2; WNT1
* CRB1/CRB2 --- CRB1/CRB2
* LIMD1/WTIP/AJUBA -| SAV1; LATS2/LATS1
* LLGL2/LLGL1 -| YAP1 (indirect effect)
* the complex of TSHZ3/TSHZ1/TSHZ2 + YAP1 => MYC

Genes
* WNT1 (138292106): wingless-type MMTV integration site family, member 1 [K03209]
* 138246556: serine/threonine-protein phosphatase 2A 65 kDa regulatory subunit A alpha isoform isoform X1 [K03456]
* PPP2R1B (138285278): (RefSeq) serine/threonine-protein phosphatase 2A 65 kDa regulatory subunit A beta isoform [K03456]
* PARD3 (138261819): partitioning defective protein 3 [K04237]
* PPP2R2C (138249137): (RefSeq) protein phosphatase 2, regulatory subunit B, gamma isoform X1 [K04354]
* PPP2R2A (138265945): (RefSeq) serine/threonine-protein phosphatase 2A 55 kDa regulatory subunit B alpha isoform [K04354]
* PPP2R2D (138300407): (RefSeq) serine/threonine-protein phosphatase 2A 55 kDa regulatory subunit B delta isoform isoform X1 [K04354]
* PPP2R2B (138304534): (RefSeq) serine/threonine-protein phosphatase 2A 55 kDa regulatory subunit B beta isoform isoform X1 [K04354]
* MYC (138282821): Myc proto-oncogene protein [K04377]
* PPP2CA (138245539): (RefSeq) serine/threonine-protein phosphatase 2A catalytic subunit alpha isoform [K04382; EC 3.1.3.16]
* 138296470: serine/threonine-protein phosphatase 2A catalytic subunit beta isoform [K04382; EC 3.1.3.16]
* MAPK10 (138296740): mitogen-activated protein kinase 8/9/10 (c-Jun N-terminal kinase) [K04440; EC 2.7.11.24]
* MAPK8 (138300954): mitogen-activated protein kinase 8/9/10 (c-Jun N-terminal kinase) [K04440; EC 2.7.11.24]
* SMAD1 (138302865): mothers against decapentaplegic homolog 1 [K04676]
* RERE (138301074): arginine-glutamic acid dipeptide repeats protein [K05628]
* ACTG1 (138245825): (RefSeq) actin, cytoplasmic 2 [K05692]
* 138261231: actin, cytoplasmic 3 [K05692]
* 138261232: actin, cytoplasmic 1-like [K05692]
* 138261234: actin, cytoplasmic 1-like [K05692]
* 138261235: actin, cytoplasmic 1-like [K05692]
* 138261236: actin, cytoplasmic 1-like isoform X1 [K05692]
* 138261237: actin, cytoplasmic 1-like [K05692]
* 138261238: actin, cytoplasmic 1 [K05692]
* PRKCI (138265459): atypical protein kinase C iota type [K06069; EC 2.7.11.13]
* PALS1 (138260419): (RefSeq) protein PALS1 [K06091]
* PARD6A (138268143): (RefSeq) partitioning defective 6 homolog alpha [K06093]
* PARD6B (138304007): (RefSeq) partitioning defective 6 homolog beta [K06093]
* LLGL2 (138246011): lethal(2) giant larvae protein [K06094]
* LLGL1 (138261288): lethal(2) giant larvae protein [K06094]
* MPDZ (138300071): multiple PDZ domain protein [K06095]
* CCNE1 (138267637): (RefSeq) G1/S-specific cyclin-E1 [K06626]
* CCNE2 (138282685): (RefSeq) G1/S-specific cyclin-E2 [K06626]
* YWHAE (138285752): 14-3-3 protein epsilon [K06630]
* MOB1B (138298330): MOB kinase activator 1 [K06685]
* LATS2 (138248579): serine/threonine-protein kinase LATS1/2 [K08791; EC 2.7.11.1]
* LATS1 (138296298): serine/threonine-protein kinase LATS1/2 [K08791; EC 2.7.11.1]
* CSNK1E (138292621): (RefSeq) casein kinase I isoform X1 [K08960; EC 2.7.11.1]
* TSHZ3 (138267659): teashirt [K09236]
* TSHZ1 (138279697): teashirt [K09236]
* TSHZ2 (138303997): teashirt [K09236]
* TEAD2 (138246316): transcriptional enhancer factor [K09448]
* TEAD1 (138284605): transcriptional enhancer factor [K09448]
* TEAD4 (138287146): transcriptional enhancer factor [K09448]
* TEAD3 (138299997): transcriptional enhancer factor [K09448]
* RASSF2 (138265952): Ras association domain-containing protein 2/4 [K09851]
* RASSF4 (138300922): Ras association domain-containing protein 2/4 [K09851]
* TP63 (138265227): tumor protein p63 [K10149]
* DLG1 (138265442): (RefSeq) disks large homolog 1 isoform X1 [K12076]
* SCRIB (138282917): protein scribble [K16175]
* YWHAZ (138282722): 14-3-3 protein beta/theta/zeta [K16197]
* 138288152: 14-3-3 protein beta/theta/zeta [K16197]
* YWHAQ (138296606): 14-3-3 protein beta/theta/zeta [K16197]
* YWHAB (138303952): 14-3-3 protein beta/theta/zeta [K16197]
* DCHS1 (138249687): protocadherin-16 [K16507]
* 138255249: protocadherin-23-like [K16507]
* FAT4 (138301902): protocadherin Fat 4 [K16669]
* LIX1L (138268380): LIX1-like protein [K16673]
* FJX1 (138283765): four-jointed box protein 1 [K16674]
* ZDHHC18 (138284851): palmitoyltransferase ZDHHC14/18 [K16675; EC 2.3.1.225]
* ZDHHC14 (138296295): palmitoyltransferase ZDHHC14/18 [K16675; EC 2.3.1.225]
* LPP (138265231): lipoma-prefererred partner [K16676]
* CRB1 (138293107): protein crumbs [K16681]
* CRB2 (138301339): protein crumbs [K16681]
* LIMD1 (138267356): (RefSeq) LIM domain-containing protein 1 [K16682]
* WTIP (138267765): (RefSeq) Wilms tumor protein 1-interacting protein [K16682]
* AJUBA (138299718): (RefSeq) LIM domain-containing protein ajuba isoform X1 [K16682]
* NF2 (138266150): merlin [K16684]
* WWC1 (138245618): protein KIBRA [K16685]
* SAV1 (138260305): scaffold protein salvador [K16686]
* YAP1 (138248639): transcriptional coactivator YAP1 [K16687]
* DLG5 (138300918): discs large protein 5 [K24050]

The pathway described above: Hippo signaling pathway - fly - Pleurodeles waltl (Iberian ribbed newt)
KEGG pathway pwl04391
Class: Environmental Information Processing > Signal transduction

Hippo signaling is an evolutionarily conserved signaling pathway that controls organ size during development from flies to humans. The core of the drosophila pathway is a kinase cascade consisting of four proteins including Hippo, Salvador, Warts and Mats. Upon activation by stimuli such as high cell density in cell culture, the Hippo pathway kinase cascade phosphorylates and inhibits the transcriptional co-activator Yorkie, thereby promoting cell apoptosis and restricting organ size overgrowth. When the Hippo pathway is inactivated, Yorkie translocates into the nucleus to bind to transcriptional factors to promote cell growth and proliferation.
